Organism: Spiroplasma chinense. Proteins placed by automatic annotation (unreviewed entries).

Sub-pathway: FAD from FMN
Step 1 of 1: FAD synthase (EC 2.7.7.2). Genes: ribF (SCHIN_v1c05380, A0A5B9Y4J9)
  FMN + ATP + H(+) = FAD + diphosphate [RHEA:17237]

Pathway: FAD biosynthesis (cofactor biosynthesis) in Spiroplasma chinense.
